DTTP biosynthesis in Acetonema longum DSM 6540

Class: Pyrimidine metabolism. Proteins placed by automatic annotation (unreviewed entries).

Member: thymidylate synthase (FAD) (EC 2.1.1.148). Genes: thyX (ALO_16517, F7NMH3)
  dUMP + (6R)-5,10-methylene-5,6,7,8-tetrahydrofolate + NADPH + H(+) = dTMP + (6S)-5,6,7,8-tetrahydrofolate + NADP(+) [RHEA:29043]
